A KEGG organism pathway
Organism: Myotis brandtii (Brandt's bat) (Eukaryotes > Animals > Mammals > Chiroptera)
Derived from the reference map by orthology, which does not show that the pathway is active here.

## Genes
* MDH1 (102253671): malate dehydrogenase 1 [K00025; EC 1.1.1.37]
* GLUD1 (102258624): glutamate dehydrogenase 1 [K00261; EC 1.4.1.3]
* GLS2 (102242480): glutaminase 2 [K01425; EC 3.5.1.2]
* GLS (102243368): glutaminase [K01425; EC 3.5.1.2]
* ATP1A3 (102242637): ATPase Na+/K+ transporting subunit alpha 3 [K01539; EC 7.2.2.13]
* ATP1A1 (102243691): ATPase Na+/K+ transporting subunit alpha 1 [K01539; EC 7.2.2.13]
* ATP1A4 (102243972): ATPase Na+/K+ transporting subunit alpha 4 [K01539; EC 7.2.2.13]
* ATP1A2 (102244267): ATPase Na+/K+ transporting subunit alpha 2 [K01539; EC 7.2.2.13]
* ATP1B4 (102243046): ATPase Na+/K+ transporting family member beta 4 [K01540]
* ATP1B3 (102244043): ATPase Na+/K+ transporting subunit beta 3 [K01540]
* ATP1B1 (102245478): ATPase Na+/K+ transporting subunit beta 1 [K01540]
* PCK2 (102256852): phosphoenolpyruvate carboxykinase 2, mitochondrial [K01596; EC 4.1.1.32]
* PCK1 (102262025): phosphoenolpyruvate carboxykinase 1 [K01596; EC 4.1.1.32]
* AQP1 (102262869): aquaporin 1 (Colton blood group) [K09864]
* SLC9A3 (102239868): solute carrier family 9 member A3 [K12040]
* SLC4A4 (102262233): solute carrier family 4 member 4 [K13575]
* SLC38A3 (102253986): solute carrier family 38 member 3 [K13576]
* SLC25A10 (102247148): solute carrier family 25 member 10 [K13577]
* CA2 (102262761): carbonic anhydrase 2 [K18245; EC 4.2.1.1]
* CA4 (102263055): carbonic anhydrase 4 [K18246; EC 4.2.1.1]

The pathway described above: Proximal tubule bicarbonate reclamation - Myotis brandtii (Brandt's bat)
KEGG pathway myb04964
Class: Organismal Systems > Excretory system
